phosphatidylcholine biosynthesis IV

Organism: Spirodela polyrhiza
Source: SpirodelaCyc enzyme list, placed on PMN pathways by enzyme name (computationally predicted pathway/genome database)

Reaction steps:
1. S-adenosyl-L-methionine + O-phosphoethanolamine => H+ + S-adenosyl-L-homocysteine + N-methylethanolamine phosphate (EC 2.1.1.103; 2.1.1.103-RXN)
   enzyme: phosphoethanolamine N-methyltransferase, encoded by SPIPO16G0051400, SPIPO13G0038700, SPIPO8G0069500, SPIPO0G0082100
2. S-adenosyl-L-methionine + N-methylethanolamine phosphate => H+ + N-dimethylethanolamine phosphate + S-adenosyl-L-homocysteine (EC 2.1.1.103; RXN-5642)
   no enzyme is linked to this step in the database
3. H+ + N-dimethylethanolamine phosphate + CTP => CDP-N-dimethylethanolamine + diphosphate (EC 2.7.7; RXN4FS-3)
   no enzyme is linked to this step in the database
4. CDP-N-dimethylethanolamine + a 1,2-diacyl-sn-glycerol => a phosphatidyl-N-dimethylethanolamine + CMP + H+ (EC 2.7.8; RXN4FS-4)
   no enzyme is linked to this step in the database
5. S-adenosyl-L-methionine + a phosphatidyl-N-dimethylethanolamine => a phosphatidylcholine + S-adenosyl-L-homocysteine + H+ (EC 2.1.1.71; RXN4FS-2)
   no enzyme is linked to this step in the database

Genes (4): SPIPO16G0051400, SPIPO13G0038700, SPIPO8G0069500, SPIPO0G0082100

Identifier: PWY4FS-4
Pathway class: Phosphatidylcholine Biosynthesis
Evidence in the reference record: experimental
References: PMID 7998981, 16666464, 16666397

Summary (from the reference record of this pathway):
Phosphatidylcholine is one of the major constituents of membrane phospholipids (see superpathway of phospholipid biosynthesis II (plants)). The phosphatidylcholine biosynthetic pathways vary among different organisms. There are at least four alternative routes have been reported in plants. Two additional routes were reported in animals[PMID 438165] and bacteria[PMID 10858449]. 1) The Kennedy pathway (phosphatidylcholine biosynthesis I) depends on choline kinase and on the availability of choline. 2) The second pathway (phosphatidylcholine biosynthesis II) depends on three consecutive N-methylation steps that are carried out on phospho-bases, phosphoethanolamine, phospho-N-methylethanolamine, and phospho-N-dimethylethanolamine. 3) The third pathway (phosphatidylcholine biosynthesis IV) depends on an initial N-methylation with phospho-base phosphoethanolamine, and followed by two downstream N-methylations on phosphatidyl-bases, phosphatidyl-N-methylethanolamine and phosphatidyl-N-dimethylethanolamine. In plants, phosphatidyl-N-methylethanolamine is believed to be derived from CDP-methylethanolamine, whereas in animals, it is a direct methylation product from phosphatidylethanolamine[PMID 438165]. 4) The forth pathway (depicted here) depends on two N-methylations with phospho-base phosphoethanolamine and phospho-N-methylethanolamine, followed by a downstream N-methylation on phosphatidyl-base phosphatidyl-N-dimethylethanolamine. Radio tracer experiments with crude cell extracts suggested such a pathway in carrot[PMID 16666464] and in olive[PMID 7998981].
